One subsystem of Gut microbiome atlas model msp_0238, a genome-scale metabolic model of unclassified Lachnospiraceae (metagenomic species pangenome msp_0238): 21 reactions.
The model file names no subsystems; reactions are grouped by the subsystem or pathway that their identifiers have in BiGG, VMH, KEGG or MetaCyc, so a group may be only a fragment of its pathway.

1. Acetate:CoA ligase (AMP-forming), EC 6.2.1.1
   ATP + CoA + Acetate + H+ -> PPi + AMP + Acetyl-CoA  (cytosol)

2. acetyl-CoA:enzyme N6-(dihydrolipoyl)lysine S-acetyltransferase, EC 2.3.1.12
   Acetyl-CoA + Dihydrolipoamide <-> CoA + S-Acetyldihydrolipoamide  (cytosol)

3. ATP:oxaloacetate carboxy-lyase (transphosphorylating), EC 4.1.1.49
   ATP + Oxaloacetate + H+ -> ADP + CO2 + Phosphoenolpyruvate  (cytosol)

4. ATP:pyruvate O2-phosphotransferase, EC 2.7.1.40
   ADP + Phosphoenolpyruvate -> ATP + Pyruvate  (cytosol)

5. pyruvate:thiamin diphosphate acetaldehydetransferase, EC 1.2.4.1, 2.2.1.6, 4.1.1.1
   Pyruvate + TPP + H+ -> CO2 + 2-Hydroxyethyl-ThPP  (cytosol)

6. (S)-Lactate:NAD+ oxidoreductase, EC 1.1.1.27
   NADH + Pyruvate + H+ -> NAD + L-Lactate  (cytosol)

7. pyruvate:ferredoxin 2-oxidoreductase (CoA-acetylating), EC 1.2.7.1
   CoA + Pyruvate + 2 Oxidizedferredoxin -> CO2 + Acetyl-CoA + 2 H+ + 2 Reducedferredoxin  (cytosol)

8. 2-Phospho-D-glycerate hydro-lyase, EC 4.2.1.11
   2-Phospho-D-glycerate <-> H2O + Phosphoenolpyruvate  (cytosol)

9. Ethanol:NAD+ oxidoreductase, EC 1.1.1.1, 1.1.1.71
   NAD + Ethanol <-> NADH + H+ + Acetaldehyde  (cytosol)

10. alpha-D-Glucose 1-phosphate 1,6-phosphomutase, EC 5.4.2.2, 5.4.2.5
   Glucose-1-phosphate <-> D-glucose-6-phosphate  (cytosol)

11. alpha-D-Glucose 6-phosphate ketol-isomerase, EC 5.1.3.15, 5.3.1.9
   D-glucose-6-phosphate <-> beta-D-Glucose 6-phosphate  (cytosol)

12. beta-D-Glucose 6-phosphate ketol-isomerase, EC 5.3.1.9
   beta-D-Glucose 6-phosphate <-> D-fructose-6-phosphate  (cytosol)

13. D-Glyceraldehyde-3-phosphate ketol-isomerase, EC 5.3.1.1
   Glyceraldehyde3-phosphate <-> Glycerone-phosphate  (cytosol)

14. D-Glyceraldehyde-3-phosphate:NAD+ oxidoreductase(phosphorylating), EC 1.2.1.12, 1.2.1.13, 1.2.1.59
   NAD + Phosphate + Glyceraldehyde3-phosphate <-> NADH + 1,3-Bisphospho-D-glycerate  (cytosol)

15. ATP:3-phospho-D-glycerate 1-phosphotransferase, EC 2.7.2.3
   ADP + 1,3-Bisphospho-D-glycerate -> ATP + H+ + 3-Phosphoglycerate  (cytosol)

16. 2-Phospho-D-glycerate 2,3-phosphomutase, EC 5.4.2.1, 5.4.2.4
   2-Phospho-D-glycerate <-> 3-Phosphoglycerate  (cytosol)

17. alpha-D-Glucose 1-epimerase, EC 5.1.3.3
   D-Glucose <-> beta-D-Glucose  (cytosol)

18. ATP:D-glucose 6-phosphotransferase, EC 2.7.1.1, 2.7.1.2
   ATP + beta-D-Glucose -> ADP + beta-D-Glucose 6-phosphate  (cytosol)

19. Arbutin 6-phosphate glucohydrolase, EC 3.2.1.86
   H2O + Arbutin-6P -> Quinol + beta-D-Glucose 6-phosphate  (cytosol)

20. Salicin 6-phosphate glucohydrolase, EC 3.2.1.86
   H2O + Salicin-6P -> beta-D-Glucose 6-phosphate + Saligenin  (cytosol)

21. Protein-N(pai)-phosphohistidine:sugar N(pai)-phosphotransferase, EC 2.7.1.69
   D-Glucose + H+ + Protein N-pros-phosphohistidine -> D-glucose-6-phosphate + Protein histidine  (cytosol)

Subsystem: Glycolysis / Gluconeogenesis